Glycine, serine and threonine metabolism in unclassified Flavonifractor (metagenomic species pangenome msp_0958)
Subsystem of Gut microbiome atlas model msp_0958, a genome-scale metabolic model of unclassified Flavonifractor (metagenomic species pangenome msp_0958). It holds 19 reactions.
The model file names no subsystems; reactions are grouped by the subsystem or pathway that their identifiers have in BiGG, VMH, KEGG or MetaCyc, so a group may be only a fragment of its pathway.

reaction | equation | compartment | EC | gene rule | PMID
rxn00337: ATP:L-aspartate 4-phosphotransferase | ATP + L-Aspartate + H+ ⇌ ADP + 4-Phospho-L-aspartate | cytosol | 2.7.2.4 | - | -
rxn01643: L-Aspartate-4-semialdehyde:NADP+ oxidoreductase (phosphorylating) | NADP + Phosphate + L-Aspartate4-semialdehyde ⇌ NADPH + 4-Phospho-L-aspartate | cytosol | 1.2.1.11 | - | -
rxn00420: L-O-Phosphoserine phosphohydrolase | H2O + phosphoserine → Phosphate + L-Serine + H+ | cytosol | 3.1.3.3 | - | -
rxn00165: L-serine ammonia-lyase | L-Serine → NH3 + Pyruvate | cytosol | 4.2.1.13, 4.3.1.15, 4.3.1.17, 4.3.1.19 | - | -
rxn00422: L-Serine:pyruvate aminotransferase | Pyruvate + L-Serine ⇌ L-Alanine + Hydroxypyruvate | cytosol | 2.6.1.51 | - | -
rxn00424: L-Serine:glyoxylate aminotransferase | Glyoxalate + L-Serine ⇌ Glycine + Hydroxypyruvate | cytosol | 2.6.1.45 | - | -
rxn00275: Glycine:2-oxoglutarate aminotransferase | 2-Oxoglutarate + Glycine ⇌ L-Glutamate + Glyoxalate | cytosol | 2.6.1.4 | - | -
rxn02914: 3-Phosphoserine:2-oxoglutarate aminotransferase | 2-Oxoglutarate + phosphoserine ⇌ L-Glutamate + 3-Phosphonooxypyruvate | cytosol | 2.6.1.52 | - | -
rxn01101: 3-Phospho-D-glycerate:NAD+ 2-oxidoreductase | NADH + H+ + 3-Phosphonooxypyruvate → NAD + 3-Phosphoglycerate | cytosol | 1.1.1.95 | - | -
rxn00541: L-Threonine acetaldehyde-lyase | Glycine + Acetaldehyde → L-Threonine | cytosol | 4.1.2.5 | - | -
rxn00737: L-threonine ammonia-lyase | L-Threonine → NH3 + 2-Oxobutyrate | cytosol | 4.3.1.19 | - | -
rxn00742: L-Cystathionine Lysteine-lyase (deaminating) | H2O + Cystathionine ⇌ NH3 + L-Cysteine + 2-Oxobutyrate | cytosol | 4.4.1.1 | - | -
rxn00692: 5,10-Methylenetetrahydrofolate:glycine hydroxymethyltransferase | H2O + Glycine + 5-10-Methylenetetrahydrofolate ⇌ L-Serine + Tetrahydrofolate | cytosol | 2.1.2.1 | - | -
rxn01964: L-Serine hydro-lyase (adding indoleglycerol-phosphate) | L-Serine + Indoleglycerol phosphate → H2O + L-Tryptophan + Glyceraldehyde3-phosphate | cytosol | 4.2.1.20 | - | -
rxn01011: D-Glycerate:NADP+ 2-oxidoreductase | NADH + H+ + Hydroxypyruvate → NAD + Glycerate | cytosol | 1.1.1.26, 1.1.1.29, 1.1.1.81 | - | -
rxn01013: D-Glycerate:NADP+ 2-oxidoreductase | NADPH + H+ + Hydroxypyruvate → NADP + Glycerate | cytosol | 1.1.1.79, 1.1.1.81 | - | -
rxn01300: ATP:L-homoserine O-phosphotransferase | ATP + L-Homoserine → ADP + O-Phospho-L-homoserine | cytosol | 2.7.1.39 | - | -
rxn01069: O-Phospho-L-homoserine phospho-lyase (adding water) | H2O + O-Phospho-L-homoserine → Phosphate + H+ + L-Threonine | cytosol | 4.2.3.1, 4.2.99.2 | - | -
rxn04142: L-Allothreonine acetaldehyde-lyase | L-Allothreonine → Glycine + Acetaldehyde | cytosol | 4.1.2.5 | - | -